Organism: Geotrichum candidum. Proteins placed by automatic annotation (unreviewed entries).

Sub-pathway: N(1)-(5-phospho-D-ribosyl)glycinamide from 5-phospho-alpha-D-ribose 1-diphosphate
Step 1 of 2: amidophosphoribosyltransferase (EC 2.4.2.14). Genes: BN980_GECA01s02199g (A0A0J9YHC0)
  5-phospho-beta-D-ribosylamine + L-glutamate + diphosphate = 5-phospho-alpha-D-ribose 1-diphosphate + L-glutamine + H2O [RHEA:14905]

Sub-pathway: N(2)-formyl-N(1)-(5-phospho-D-ribosyl)glycinamide from N(1)-(5-phospho-D-ribosyl)glycinamide (10-formyl THF route)
Step 1 of 1: phosphoribosylglycinamide formyltransferase 1 (EC 2.1.2.2). Genes: BN980_GECA14s01418g (A0A0J9XG00)
  N(1)-(5-phospho-beta-D-ribosyl)glycinamide + (6R)-10-formyltetrahydrofolate = N(2)-formyl-N(1)-(5-phospho-beta-D-ribosyl)glycinamide + (6S)-5,6,7,8-tetrahydrofolate + H(+) [RHEA:15053]

Sub-pathway: 5-amino-1-(5-phospho-D-ribosyl)imidazole from N(2)-formyl-N(1)-(5-phospho-D-ribosyl)glycinamide
Step 1 of 2: phosphoribosylformylglycinamidine synthase (EC 6.3.5.3). Genes: BN980_GECA08s02496g (A0A0J9XCW9)
  N(2)-formyl-N(1)-(5-phospho-beta-D-ribosyl)glycinamide + L-glutamine + ATP + H2O = 2-formamido-N(1)-(5-O-phospho-beta-D-ribosyl)acetamidine + L-glutamate + ADP + phosphate + H(+) [RHEA:17129]
Step 2 of 2: phosphoribosylformylglycinamidine cyclo-ligase (EC 6.3.3.1); phosphoribosylamine--glycine ligase (EC 6.3.4.13). Genes: BN980_GECA24s01187g (A0A0J9XK13)
  2-formamido-N(1)-(5-O-phospho-beta-D-ribosyl)acetamidine + ATP = 5-amino-1-(5-phospho-beta-D-ribosyl)imidazole + ADP + phosphate + H(+) [RHEA:23032]
  5-phospho-beta-D-ribosylamine + glycine + ATP = N(1)-(5-phospho-beta-D-ribosyl)glycinamide + ADP + phosphate + H(+) [RHEA:17453]

Sub-pathway: 5-amino-1-(5-phospho-D-ribosyl)imidazole-4-carboxylate from 5-amino-1-(5-phospho-D-ribosyl)imidazole (carboxylase route)
Step 1 of 1: phosphoribosylaminoimidazole carboxylase (EC 4.1.1.21). Genes: BN980_GECA20s00659g (A0A0J9XJV8)
  5-amino-1-(5-phospho-D-ribosyl)imidazole-4-carboxylate + H(+) = 5-amino-1-(5-phospho-beta-D-ribosyl)imidazole + CO2 [RHEA:10792]

Sub-pathway: 5-amino-1-(5-phospho-D-ribosyl)imidazole-4-carboxamide from 5-amino-1-(5-phospho-D-ribosyl)imidazole-4-carboxylate
Step 2 of 2: adenylosuccinate lyase (EC 4.3.2.2). Genes: BN980_GECA25s00296g (A0A0J9XKL4)
  (2S)-2-[5-amino-1-(5-phospho-beta-D-ribosyl)imidazole-4-carboxamido]succinate = 5-amino-1-(5-phospho-beta-D-ribosyl)imidazole-4-carboxamide + fumarate [RHEA:23920]
  N(6)-(1,2-dicarboxyethyl)-AMP = fumarate + AMP [RHEA:16853]

Not placed at a step:
Other members. Genes: BN980_GECA02s00868g (A0A0J9X3U5), BN980_GECA10s01088g (A0A0J9XD15)

Pathway: IMP biosynthesis via de novo pathway (purine metabolism) in Geotrichum candidum.
